UDP-alpha-D-xylose biosynthesis in Planktosalinus lacus

Class: Nucleotide-sugar biosynthesis. Proteins placed by automatic annotation (unreviewed entries).

Other members. Genes: GCM10011312_00450 (A0A8J2V408)
